Glyoxylate and dicarboxylate metabolism in Fulvivirga imtechensis AK7
Subsystem of EMBL GEMs Fulvivirga imtechensis AK7, a genome-scale metabolic model of Fulvivirga imtechensis AK7. It holds 3 reactions and 3 genes.
The model file names no subsystems; reactions are grouped by the subsystem or pathway that their identifiers have in BiGG, VMH, KEGG or MetaCyc, so a group may be only a fragment of its pathway.

1. Glycolate oxidase (GLYCTO1), EC 1.1.3.15
   Glycolate + O2 => Glyoxylate + Hydrogen peroxide  (cytosol)
   Genes: WP_040497557.1

2. Glyoxylate oxidase (GLXO1)
   Glyoxylate + H2O + NAD+ => 2 H+ + NADH + Oxalate  (cytosol)
   Genes: WP_009578444.1

3. Glycine oxidase (GLYO1), EC 1.4.3.19, 1.4.3.3
   Glycine + H2O + O2 => Glyoxylate + Hydrogen peroxide + Ammonium  (cytosol)
   Genes: WP_009579252.1